NADH dehydrogenase in Hippea maritima DSM 10411

Genome GCF_000194135.1 (Campylobacterota); 12 of 15 orthologous groups present.

- NuoB, NADH:ubiquinone oxidoreductase 20 kD subunit (chain B) or related Fe-S oxidoreductase (COG0377; EC 7.1.1.2): HIPMA_RS01180 (WP_013681254.1, 153 aa)
- NuoD, NADH:ubiquinone oxidoreductase 49 kD subunit (chain D) (COG0649; EC 7.1.1.2): HIPMA_RS01190 (WP_013681256.1, 398 aa)
- NuoK, NADH:ubiquinone oxidoreductase subunit 11 or 4L (chain K) (COG0713; EC 7.1.1.2): HIPMA_RS01215 (WP_013681261.1, 98 aa)
- NuoA, NADH:ubiquinone oxidoreductase subunit 3 (chain A) (COG0838; EC 7.1.1.2): HIPMA_RS01175 (WP_013681253.1, 116 aa)
- NuoJ, NADH:ubiquinone oxidoreductase subunit 6 (chain J) (COG0839; EC 7.1.1.2): HIPMA_RS01210 (WP_013681260.1, 167 aa)
- NuoC, NADH:ubiquinone oxidoreductase 27 kD subunit (chain C) (COG0852; EC 7.1.1.2): HIPMA_RS01185 (WP_013681255.1, 176 aa)
- NuoH, NADH:ubiquinone oxidoreductase subunit 1 (chain H) (COG1005; EC 7.1.1.2): HIPMA_RS01200 (WP_013681258.1, 330 aa)
- NuoN, NADH:ubiquinone oxidoreductase subunit 2 (chain N) (COG1007; EC 7.1.1.2): HIPMA_RS01230 (WP_013681264.1, 484 aa)
- NuoM, NADH:ubiquinone oxidoreductase subunit 4 (chain M) (COG1008; EC 7.1.1.2): HIPMA_RS01225 (WP_013681263.1, 521 aa)
- NuoL, Membrane H+-translocase/NADH:ubiquinone oxidoreductase subunit 5 (chain L)/Multisubunit Na+/H+ antiporter, MnhA subunit (COG1009; EC 7.1.1.2): HIPMA_RS01220 (WP_013681262.1, 632 aa)
- NuoG, NADH dehydrogenase/NADH:ubiquinone oxidoreductase 75 kD subunit (chain G) (COG1034; EC 7.1.1.2): HIPMA_RS01195 (WP_013681257.1, 785 aa)
- NuoI, Formate hydrogenlyase subunit 6/NADH:ubiquinone oxidoreductase 23 kD subunit (chain I) (COG1143; EC 7.1.1.2): HIPMA_RS00815 (WP_013681186.1, 138 aa), HIPMA_RS01205 (WP_013681259.1, 139 aa)
Not found in this genome: NuoF (COG1894), NuoE (COG1905), NDUFA12 (COG3761)
